Organism: Roseivirga ehrenbergii. Proteins placed by automatic annotation (unreviewed entries).

Sub-pathway: heme O from protoheme
Step 1 of 1: heme o synthase (EC 2.5.1.141). Genes: ctaB (MB14_03830, A0A150X6M7)
  heme b + (2E,6E)-farnesyl diphosphate + H2O = Fe(II)-heme o + diphosphate [RHEA:28070]

Pathway: heme O biosynthesis (porphyrin-containing compound metabolism) in Roseivirga ehrenbergii.
